UDP-alpha-D-xylose biosynthesis in Flavobacterium cupreum

Class: Nucleotide-sugar biosynthesis. Proteins placed by automatic annotation (unreviewed entries).

Other members. Genes: D0817_09205 (A0A434A8D1)
